EMBL GEMs Lachnoclostridium phytofermentans ISDg: Glycolysis / Gluconeogenesis
Organism: Lachnoclostridium phytofermentans ISDg
18 reactions and 24 genes.
The model file names no subsystems; reactions are grouped by the subsystem or pathway that their identifiers have in BiGG, VMH, KEGG or MetaCyc, so a group may be only a fragment of its pathway.

1. Enolase, EC 4.2.1.11
   D-Glycerate 2-phosphate <-> H2O + Phosphoenolpyruvate  (cytosol)
   Genes: WP_012201009.1

2. Pyruvate kinase, EC 2.7.1.40
   ADP + H+ + Phosphoenolpyruvate -> ATP + Pyruvate  (cytosol)
   Genes: WP_012200909.1 or WP_041703167.1

3. L-lactate dehydrogenase, EC 1.1.1.27
   L-Lactate + Nicotinamide adenine dinucleotide <-> H+ + Nicotinamide adenine dinucleotide - reduced + Pyruvate  (cytosol)
   Genes: WP_012199264.1 or WP_041704074.1

4. Glycine-cleavage complex, EC 1.8.1.4
   Nicotinamide adenine dinucleotide + Dihydrolipolprotein -> H+ + Nicotinamide adenine dinucleotide - reduced + Lipoylprotein  (cytosol)
   Genes: WP_012199571.1

5. Phosphoglycerate mutase, EC 5.4.2.12
   D-Glycerate 2-phosphate <-> 3-Phospho-D-glycerate  (cytosol)
   Genes: WP_012199325.1 or WP_012200664.1 or WP_012200879.1 or WP_085953452.1

6. Phosphoglycerate kinase, EC 2.7.2.3
   3-Phospho-D-glycerate + ATP <-> 3-Phospho-D-glyceroyl phosphate + ADP  (cytosol)
   Genes: WP_012200884.1

7. Glyceraldehyde-3-phosphate dehydrogenase, EC 1.2.1.59
   Glyceraldehyde 3-phosphate + Nicotinamide adenine dinucleotide + Phosphate <-> 3-Phospho-D-glyceroyl phosphate + H+ + Nicotinamide adenine dinucleotide - reduced  (cytosol)
   Genes: WP_012200885.1

8. Fructose-bisphosphate aldolase, EC 4.1.2.13
   D-Fructose 1,6-bisphosphate <-> Dihydroxyacetone phosphate + Glyceraldehyde 3-phosphate  (cytosol)
   Genes: WP_012201678.1

9. Triose-phosphate isomerase, EC 5.3.1.1
   Dihydroxyacetone phosphate <-> Glyceraldehyde 3-phosphate  (cytosol)
   Genes: WP_012200883.1

10. Glucose-6-phosphate phosphatase, EC 3.1.3.9
   D-Glucose 6-phosphate + H2O -> D-Glucose + Phosphate  (cytosol)
   Genes: WP_012199283.1

11. Hexokinase (D-glucose:ATP), EC 2.7.1.2
   ATP + D-Glucose -> ADP + D-Glucose 6-phosphate + H+  (cytosol)
   Genes: WP_012198359.1 or WP_012201422.1 or WP_012201570.1

12. Glucose-6-phosphate isomerase, EC 5.3.1.9
   D-Glucose 6-phosphate <-> D-Fructose 6-phosphate  (cytosol)
   Genes: WP_041703097.1

13. Phosphofructokinase, EC 2.7.1.11
   ATP + D-Fructose 6-phosphate -> ADP + D-Fructose 1,6-bisphosphate + H+  (cytosol)
   Genes: WP_012198366.1 or WP_012201347.1

14. 1,4-alpha-glucan branching enzyme (glycogen -> bglycogen), EC 2.4.1.18
   Glycogen -> Branching glycogen  (cytosol)

15. Glycogen phosphorylase, EC 2.4.1.1
   Branching glycogen + Phosphate -> D-Glucose 1-phosphate  (cytosol)
   Genes: WP_012200363.1

16. Glucose-1-phosphate adenylyltransferase, EC 2.7.7.27
   ATP + D-Glucose 1-phosphate + H+ -> ADPglucose + Diphosphate  (cytosol)

17. Glycogen synthase (ADPGlc), EC 2.4.1.21
   ADPglucose -> ADP + Glycogen + H+  (cytosol)
   Genes: WP_012200510.1

18. Glycogen phosphorylase
   Glycogen + Phosphate -> D-Glucose 1-phosphate  (cytosol)
   Genes: WP_012200358.1 or WP_012200363.1

Genes: WP_012201009.1, WP_012201678.1, WP_012199283.1, WP_012200885.1, WP_012199571.1, WP_012200358.1, WP_012200363.1, WP_012200510.1, WP_012198359.1, WP_012201422.1, WP_012201570.1, WP_012199264.1, WP_041704074.1, WP_012198366.1, WP_012201347.1, WP_041703097.1, WP_012200884.1, WP_012199325.1, WP_012200664.1, WP_012200879.1, WP_085953452.1, WP_012200909.1, WP_041703167.1, WP_012200883.1